Organism: Acer truncatum
Source: MapMan bin assignment (PLAZA 5.0)

Genes assigned to this bin (2):
- Atru.chr6.3186
- Atru.chr6.3185

MapMan bin: Protein homeostasis > ubiquitin-proteasome system > ubiquitin-fold protein conjugation > RUB/NEDD8 conjugation (neddylation) > RUB activating E1 heterodimer > small component AXR1/AXL
Identifier: 19.2.2.3.2.2
Parent bin: Protein homeostasis > ubiquitin-proteasome system > ubiquitin-fold protein conjugation > RUB/NEDD8 conjugation (neddylation) > RUB activating E1 heterodimer
